Path2Models BMID000000142377: Amino sugar and nucleotide sugar metabolism
Organism: Encephalitozoon intestinalis (strain ATCC 50506)
9 reactions and 7 genes.
The model assigns no subsystems; reactions are grouped by the KEGG pathway of their KEGG reaction, so a group may be only a fragment of its pathway. Arrows are two-way because the pipeline did not curate directions.

1. UTP:alpha-D-glucose-1-phosphate uridylyltransferase (MNXR37123_i), EC 2.7.7.9
   H(+) + diphosphate(3-) + UDP-D-glucose(2-) <-> H(+) + UTP (3-) + alpha-D-glucose 1-phosphate(2-)  (intracellular)
   Genes: Eint_030170
   KEGG R00289

2. UTP:N-acetyl-alpha-D-glucosamine-1-phosphate uridylyltransferase (MNXR5200_i), EC 2.7.7.23
   H(+) + diphosphate(3-) + UDP-N-acetyl-alpha-D-glucosamine(2-) <-> H(+) + UTP (3-) + N-acetyl-alpha-D-glucosamine 1-phosphate(2-)  (intracellular)
   Genes: Eint_111680
   KEGG R00416

3. N-Acetyl-D-glucosamine 1-phosphate 1,6-phosphomutase (MNXR377_i), EC 5.4.2.3
   N-acetyl-D-glucosamine 6-phosphate <-> N-acetyl-alpha-D-glucosamine 1-phosphate(2-)  (intracellular)
   Genes: Eint_010530
   KEGG R08193

4. acetyl-CoA:D-glucosamine-6-phosphate N-acetyltransferase (MNXR375_i), EC 2.3.1.4
   H(+) + CoA + N-acetyl-D-glucosamine 6-phosphate <-> acetyl-CoA(4-) + 2-ammonio-2-deoxy-D-glucopyranose 6-phosphate(1-)  (intracellular)
   Genes: Eint_071730
   KEGG R02058

5. L-glutamine:D-fructose-6-phosphate isomerase (deaminating) (MNXR37162_i), EC 2.6.1.16
   L-glutamine zwitterion + beta-D-fructofuranose 6-phosphate(2-) <-> 2-ammonio-2-deoxy-D-glucopyranose 6-phosphate(1-) + L-glutamate  (intracellular)
   Genes: Eint_071240
   KEGG R00768

6. D-glucosamine-6-phosphate aminohydrolase (ketol isomerizing) (MNXR37125_i), EC 3.5.99.6
   H2O + 2-ammonio-2-deoxy-D-glucopyranose 6-phosphate(1-) <-> NH4(+) + beta-D-fructofuranose 6-phosphate(2-)  (intracellular)
   Genes: Eint_071240
   KEGG R00765

7. alpha-D-Glucose 6-phosphate ketol-isomerase (MNXR35757_i), EC 5.3.1.9
   beta-D-fructofuranose 6-phosphate(2-) <-> alpha-D-glucose 6-phosphate(2-)  (intracellular)
   Genes: Eint_050670
   KEGG R02740

8. N-Acetyl-D-glucosamine-6-phosphate amidohydrolase (MNXR542_i), EC 3.5.1.25
   H2O + N-acetyl-D-glucosamine 6-phosphate <-> acetate + 2-ammonio-2-deoxy-D-glucopyranose 6-phosphate(1-)  (intracellular)
   Genes: Eint_071730
   KEGG R02059

9. UDP-N-acetyl-D-glucosamine:chitin 4-beta-N-acetylglucosaminyl-transferase (MNXR59356_i), EC 2.4.1.16
   UDP + chitin <-> UDP-N-acetyl-alpha-D-glucosamine(2-) + chitin  (intracellular)
   Genes: Eint_011330
   KEGG R02335, R06028

Genes: Eint_050670, Eint_030170, Eint_010530, Eint_111680, Eint_071240, Eint_071730, Eint_011330